One subsystem of Corynebacterium-Pseudopelargi (paromita98/RECONSTRUCTION-OF-GENOME-SCALE-METABOLIC-MODEL), a genome-scale metabolic model of Corynebacterium pseudopelargi: 7 reactions.

1. Retinyl-palmitate palmitohydrolase, EC 3.1.1.1
   H2O + Retinol palmitate ⇌ H+ + Palmitate + Retinol  (cytosol)

2. cocaine benzoylhydrolase, EC 3.1.1.1
   H2O + Cocaine ⇌ H+ + Benzoate + Methyl ecgonine  (cytosol)

3. Lidocaine amidohydrolase, EC 3.1.1.1
   H2O + Lidocaine ⇌ H+ + 2,6-DMA + N,N-Diethylglycine  (cytosol)

4. Monoethylglycinexylidide amidohydrolase, EC 3.1.1.1
   H2O + Monoethylglycinexylidide ⇌ H+ + N-Ethylglycine + 2,6-DMA  (cytosol)

5. capecitabine hydrolase, EC 3.1.1.1
   H2O + Capecitabine → CO2 + 5'-Deoxy-5-fluorocytidine + 1-Pentanol  (cytosol)

6. rxn12028, EC 3.1.1.1
   H2O + Irinotecan ⇌ H+ + SN-38 + 1,4'-Bipiperidine-1'-carboxylic acid  (cytosol)

7. rxn12030, EC 3.1.1.1
   H2O + NPC ⇌ H+ + SN-38 + 4-Amino-1-piperidinecarboxylic acid  (cytosol)

Subsystem: methyl indole-3-acetate interconversion